Tricarboxylic acid cycle in Acidithiobacillus marinus

Class: Carbohydrate metabolism. Proteins placed by automatic annotation (unreviewed entries).

Sub-pathway: (S)-malate from fumarate
Step 1 of 1: fumarate hydratase (EC 4.2.1.2). Genes: fumC (B1757_03430, A0A2I1DP87)
  (S)-malate = fumarate + H2O [RHEA:12460]

Sub-pathway: isocitrate from oxaloacetate
Step 1 of 2: citrate synthase (unknown stereospecificity) (EC 2.3.3.16); citrate (Si)-synthase (EC 2.3.3.1). Genes: B1757_06305 (A0A2I1DML1)
  oxaloacetate + acetyl-CoA + H2O = citrate + CoA + H(+) [RHEA:16845]
Step 2 of 2: aconitate hydratase (EC 4.2.1.3). Genes: B1757_01920 (A0A2I1DQK0)
  citrate = D-threo-isocitrate [RHEA:10336]

Sub-pathway: succinate from succinyl-CoA (ligase route)
Step 1 of 1: succinate--CoA ligase (ADP-forming) (EC 6.2.1.5); succinate--CoA ligase (GDP-forming) (EC 6.2.1.4). Genes: sucC (B1757_01930, A0A2I1DQF2), sucD (B1757_01940, A0A2I1DQG9)
  succinate + ATP + CoA = succinyl-CoA + ADP + phosphate [RHEA:17661]
  GTP + succinate + CoA = succinyl-CoA + GDP + phosphate [RHEA:22120]
